Organism: Mustela putorius furo. Proteins placed by automatic annotation (unreviewed entries).

Sub-pathway: nicotinamide D-ribonucleotide from 5-phospho-alpha-D-ribose 1-diphosphate and nicotinamide
Step 1 of 1: nicotinamide phosphoribosyltransferase (EC 2.4.2.12). Genes: G9KCG8
  beta-nicotinamide D-ribonucleotide + diphosphate = 5-phospho-alpha-D-ribose 1-diphosphate + nicotinamide + H(+) [RHEA:16149]

Sub-pathway: nicotinate D-ribonucleotide from nicotinate
Step 1 of 1: nicotinate phosphoribosyltransferase (EC 6.3.4.21). Genes: G9KCH9
  5-phospho-alpha-D-ribose 1-diphosphate + nicotinate + ATP + H2O = nicotinate beta-D-ribonucleotide + ADP + phosphate + diphosphate [RHEA:36163]

Sub-pathway: deamido-NAD(+) from nicotinate D-ribonucleotide
Step 1 of 1: nicotinate-nucleotide adenylyltransferase (EC 2.7.7.18); nicotinamide-nucleotide adenylyltransferase (EC 2.7.7.1). Genes: G9KDJ7, NMNAT3 (M3YCE3), NMNAT1 (M3YYN1)
  nicotinate beta-D-ribonucleotide + ATP + H(+) = deamido-NAD(+) + diphosphate [RHEA:22860]
  beta-nicotinamide D-ribonucleotide + ATP + H(+) = diphosphate + NAD(+) [RHEA:21360]

Sub-pathway: quinolinate from L-kynurenine
Step 2 of 3: kynureninase (EC 3.7.1.3). Genes: KYNU (M3XX55)
  L-kynurenine + H2O = anthranilate + L-alanine + H(+) [RHEA:16813]
  3-hydroxy-L-kynurenine + H2O = 3-hydroxyanthranilate + L-alanine + H(+) [RHEA:25143]

Not placed at a step:
Other members. Genes: G9KJM4

Pathway: NAD(+) biosynthesis (cofactor biosynthesis) in Mustela putorius furo.
